L-tryptophan biosynthesis in Megasphaera paucivorans

Class: Amino-acid biosynthesis. Proteins placed by automatic annotation (unreviewed entries).

Sub-pathway: L-tryptophan from chorismate
Step 1 of 5: anthranilate synthase (EC 4.1.3.27). Genes: trpE (SAMN05660299_02294, A0A1G9ZE10)
  chorismate + L-glutamine = anthranilate + pyruvate + L-glutamate + H(+) [RHEA:21732]
Step 2 of 5: anthranilate phosphoribosyltransferase (EC 2.4.2.18). Genes: trpD (SAMN05660299_01491, A0A1G9VVY7), trpD (SAMN05660299_02292, A0A1G9ZCF3)
  N-(5-phospho-beta-D-ribosyl)anthranilate + diphosphate = 5-phospho-alpha-D-ribose 1-diphosphate + anthranilate [RHEA:11768]
Step 3 of 5: phosphoribosylanthranilate isomerase (EC 5.3.1.24). Genes: trpF (SAMN05660299_02290, A0A1G9ZEJ6)
  N-(5-phospho-beta-D-ribosyl)anthranilate = 1-(2-carboxyphenylamino)-1-deoxy-D-ribulose 5-phosphate [RHEA:21540]
Step 4 of 5: indole-3-glycerol-phosphate synthase (EC 4.1.1.48). Genes: trpC (SAMN05660299_02291, A0A1G9ZCC2)
  1-(2-carboxyphenylamino)-1-deoxy-D-ribulose 5-phosphate + H(+) = (1S,2R)-1-C-(indol-3-yl)glycerol 3-phosphate + CO2 + H2O [RHEA:23476]
Step 5 of 5: tryptophan synthase (EC 4.2.1.20). Genes: trpA (SAMN05660299_02288, A0A1G9ZDG9), trpB (SAMN05660299_02289, A0A1G9ZF08)
  (1S,2R)-1-C-(indol-3-yl)glycerol 3-phosphate + L-serine = D-glyceraldehyde 3-phosphate + L-tryptophan + H2O [RHEA:10532]
